Glycerophospholipid metabolism - Lysinibacillus varians
KEGG pathway lgy00564
Organism: Lysinibacillus varians (Prokaryotes > Bacteria > Bacilli > Lysinibacillus)
Projected from a reference pathway through KEGG orthologs, so not all of it need apply to this organism.
Class: Metabolism > Lipid metabolism

Phosphatidylcholine (PC) biosynthesis, PE => PC (module M00091, complete in this genome):
Step 1: Phosphatidylethanolamine => Phosphatidyl-N-methylethanolamine. S-Adenosyl-L-methionine + Phosphatidylethanolamine <=> S-Adenosyl-L-homocysteine + Phosphatidyl-N-methylethanolamine (R02056, EC 2.1.1.17). Catalysed by phosphatidylethanolamine/phosphatidyl-N-methylethanolamine N-methyltransferase: T479_10835.
Step 2: Phosphatidyl-N-methylethanolamine => Phosphatidyl-N-dimethylethanolamine. S-Adenosyl-L-methionine + Phosphatidyl-N-methylethanolamine <=> S-Adenosyl-L-homocysteine + Phosphatidyl-N-dimethylethanolamine (R03424, EC 2.1.1.71). Catalysed by phosphatidylethanolamine/phosphatidyl-N-methylethanolamine N-methyltransferase: T479_10835.
Step 3: Phosphatidyl-N-dimethylethanolamine => Phosphatidylcholine. S-Adenosyl-L-methionine + Phosphatidyl-N-dimethylethanolamine <=> S-Adenosyl-L-homocysteine + Phosphatidylcholine (R01320, EC 2.1.1.71). Catalysed by phosphatidylethanolamine/phosphatidyl-N-methylethanolamine N-methyltransferase: T479_10835.

Phosphatidylethanolamine (PE) biosynthesis, PA => PS => PE (module M00093, complete in this genome):
Step 1: Phosphatidate => CDP-diacylglycerol. CTP + Phosphatidate <=> Diphosphate + CDP-diacylglycerol (R01799, EC 2.7.7.41). Catalysed by phosphatidate cytidylyltransferase: T479_05215.
Step 2: CDP-diacylglycerol => Phosphatidylserine. CDP-diacylglycerol + L-Serine <=> CMP + Phosphatidylserine (R01800, EC 2.7.8.8). Catalysed by CDP-diacylglycerol---serine O-phosphatidyltransferase: T479_15610.
Step 3: Phosphatidylserine => Phosphatidylethanolamine. Phosphatidylserine <=> Phosphatidylethanolamine + CO2 (R02055, EC 4.1.1.65). Catalysed by phosphatidylserine decarboxylase: T479_15605.

Further reactions:
- 1,2-Diacyl-sn-glycerol => Phosphatidate. ATP + 1,2-Diacyl-sn-glycerol <=> ADP + Phosphatidate (R02240, EC 2.7.1.107). Catalysed by diacylglycerol kinase (ATP): T479_20815.
- sn-Glycero-3-phosphocholine => sn-Glycerol 3-phosphate + Choline. sn-Glycero-3-phosphocholine + H2O <=> Choline + sn-Glycerol 3-phosphate (R01030, EC 3.1.4.46). Catalysed by glycerophosphoryl diester phosphodiesterase: T479_04375, T479_02090, T479_14175, T479_09635.
- sn-Glycerol 3-phosphate <=> Glycerone phosphate. sn-Glycerol 3-phosphate + NAD+ <=> Glycerone phosphate + NADH + H+ (R00842, EC 1.1.1.94). Catalysed by glycerol-3-phosphate dehydrogenase (NAD(P)+): gpsA (T479_07410).
- 1-Acyl-sn-glycerol 3-phosphate => Phosphatidate. Phosphatidate + CoA <=> 1-Acyl-sn-glycerol 3-phosphate + Acyl-CoA (R02241, EC 2.3.1.51). Catalysed by 1-acyl-sn-glycerol-3-phosphate acyltransferase: T479_21880.
- sn-Glycerol 1-phosphate => Heptaprenylglyceryl phosphate. sn-Glycerol 1-phosphate + all-trans-Heptaprenyl diphosphate <=> Heptaprenylglyceryl phosphate + Diphosphate (R12699, EC 2.5.1.-). Catalysed by heptaprenylglyceryl phosphate synthase: T479_20855.
- Heptaprenylglycerol => Diacetylheptaprenylglycerol. Heptaprenylglycerol + 2 Acetyl-CoA <=> Diacetylheptaprenylglycerol + 2 CoA (R12701, EC 2.3.1.-). Catalysed by heptaprenylglycerol acetyltransferase: T479_19395.
- sn-Glycerol 3-phosphate <=> Glycerone phosphate. sn-Glycerol 3-phosphate + NADP+ <=> Glycerone phosphate + NADPH + H+ (R00844, EC 1.1.1.94). Catalysed by glycerol-3-phosphate dehydrogenase (NAD(P)+): gpsA.
- sn-Glycerol 3-phosphate <=> Glycerone phosphate. sn-Glycerol 3-phosphate + FAD <=> Glycerone phosphate + FADH2 (R00848, EC 1.1.5.3). Catalysed by glycerol-3-phosphate dehydrogenase: T479_05585.
- sn-Glycerol 3-phosphate => 1-Acyl-sn-glycerol 3-phosphate. Acyl phosphate + sn-Glycerol 3-phosphate <=> 1-Acyl-sn-glycerol 3-phosphate + Orthophosphate (R12241, EC 2.3.1.275). Catalysed by acyl phosphate:glycerol-3-phosphate acyltransferase: T479_01925, T479_07360, T479_10595.
- Ethanolamine <=> Acetaldehyde. Ethanolamine <=> Acetaldehyde + Ammonia (R00749, EC 4.3.1.7). Catalysed by ethanolamine ammonia-lyase large subunit: T479_08260; ethanolamine ammonia-lyase small subunit: T479_08265; ethanolamine utilization protein EutA: T479_08255.
- sn-Glycero-3-phosphoethanolamine => Ethanolamine + sn-Glycerol 3-phosphate. sn-Glycero-3-phosphoethanolamine + H2O <=> Ethanolamine + sn-Glycerol 3-phosphate (R01470, EC 3.1.4.46). Catalysed by glycerophosphoryl diester phosphodiesterase: T479_04375, T479_02090, T479_14175, T479_09635.
- CDP-diacylglycerol => Phosphatidylglycerophosphate. CDP-diacylglycerol + sn-Glycerol 3-phosphate <=> CMP + Phosphatidylglycerophosphate (R01801, EC 2.7.8.5). Catalysed by CDP-diacylglycerol---glycerol-3-phosphate 3-phosphatidyltransferase: T479_05425.
- Phosphatidylglycerol => Cardiolipin. 2 Phosphatidylglycerol <=> Cardiolipin + Glycerol (R07390, EC 2.7.8.-). Catalysed by cardiolipin synthase A/B: T479_21505.

Other genes on the map:
- T479_17980: lysophospholipase [K01048; EC 3.1.1.5]

Modules complete in this genome:
- Phosphatidylcholine (PC) biosynthesis, PE => PC (M00091)
- Phosphatidylethanolamine (PE) biosynthesis, PA => PS => PE (M00093)
